# Biosynthesis of various plant secondary metabolites - Hymenobacter nivis
KEGG pathway hnv00999
Organism: Hymenobacter nivis (Prokaryotes > Bacteria > Bacteroidota > Hymenobacter)
Derived from the reference map by orthology, which does not show that the pathway is active here.
Only part of this genome's gene assignments is listed here.
Class: Metabolism > Biosynthesis of other secondary metabolites

## Reactions
- cis-beta-D-Glucosyl-2-hydroxycinnamate => cis-2-Hydroxycinnamate. cis-beta-D-Glucosyl-2-hydroxycinnamate + H2O <=> cis-2-Hydroxycinnamate + D-Glucose (R04998, EC 3.2.1.21). Catalysed by beta-glucosidase: DDQ68_06175, DDQ68_06610; beta-glucosidase: DDQ68_06885.
